Clusters of the STRING functional association network
Organism: Aliivibrio wodanis

Mixed, incl. Protein of unknown function DUF2861, and Protein of unknown function DUF3404: CED56663.1, CED56664.1, CED56665.1, CED56666.1, CED56667.1
Phosphate ion transport, and ER-Phagosome pathway: CED57048.1, CED57049.1, CED57050.1, CED57216.1, CED70150.1, CED70151.1, CED70152.1, CED71784.1, pstC, pstA, pstB, phoU, pstB-2, pstA-2, pstC-2, CED72164.1, phoR, phoB, rdgC, CED72168.1
Phosphate ion transport: CED57216.1, CED71784.1, pstC, pstA, pstB, phoU, pstB-2, pstA-2, pstC-2, CED72164.1
PBP superfamily domain, and Inorganic phosphate transmembrane transporter activity: CED57216.1, pstB-2, pstA-2, pstC-2, CED72164.1
Phosphate ion binding, and ER-Phagosome pathway: CED57048.1, CED57049.1, CED57050.1, CED70150.1, CED70151.1, CED70152.1
Mixed, incl. Type II secretion system (T2SS), protein F, and Regulation of cell killing: CED57489.1, CED57490.1, CED57491.1, CED57492.1, tadG, tadF, tadE, tadD, tadC, tadB, tadA, CED57500.1, CED57501.1, CED57502.1, rcpC, tadV, CED57505.1, CED72283.1
Mixed, incl. Type II secretion system (T2SS), protein F, and Regulation of cell killing: tadG, tadF, tadE, tadD, tadC, tadB, tadA, CED57501.1, CED57502.1, rcpC, tadV, CED57505.1, CED72283.1
Regulation of cell killing, and Type II secretion system (T2SS), protein F: tadG, tadF, tadE, tadD, tadC
Mixed, incl. Aspartic-type peptidase activity, and GspD/PilQ family: CED57501.1, CED57502.1, rcpC, tadV, CED57505.1
Mixed, incl. Solute-binding family 1, conserved site, and Four helix bundle sensory module for signal transduction: CED57267.1, CED57268.1, CED57269.1, CED57271.1, CED57272.1
Mixed, incl. Cytochrome C, and Prokaryotic cytochrome b561: CED57887.1, CED57888.1, CED57889.1, CED57890.1, creB, creC, CED57893.1, CED57894.1
Mixed, incl. Mechanosensitive ion channel MscS, conserved site, and Cytochrome C: CED57071.1, CED57072.1, CED57073.1, CED57074.1, CED57075.1
Mixed, incl. Carbon-oxygen lyase activity, acting on polysaccharides, and Quinoprotein amine dehydrogenase, beta chain-like: CED56947.1, CED56948.1, CED56949.1, CED56950.1, CED56951.1
Mixed, incl. Heme, and HAD superfamily: CED57534.1, tag, CED57536.1, CED57537.1, CED57538.1, CED57539.1, CED70175.1, CED70844.1, copA, cueR, norM, ttcA, uspE, fnr, CED71440.1, ccoS, CED71442.1, CED71443.1, ccoP, ccoQ, ccoO, ccoN, CED71448.1, CED71688.1, zntA, CED71690.1, CED71691.1, CED71692.1, CED71693.1, CED72109.1, CED72126.1, CED72127.1, tilS, CED72314.1, CED72316.1, CED72317.1, CED72318.1, rdgB, yggW, CED72327.1, CED72539.1, liuR, CED72640.1, CED72667.1
Mixed, incl. Cytochrome c-like domain, and E1-E2 ATPase: CED57534.1, tag, CED57536.1, CED57537.1, CED57538.1, CED57539.1, CED70175.1, CED70844.1, copA, cueR, ttcA, uspE, fnr, CED71440.1, ccoS, CED71442.1, CED71443.1, ccoP, ccoQ, ccoO, ccoN, CED71448.1, CED71688.1, zntA, CED71690.1, CED71691.1, CED71692.1, CED71693.1, CED72109.1, CED72126.1, CED72127.1, tilS, CED72327.1, CED72539.1, liuR, CED72640.1, CED72667.1
Mixed, incl. Cytochrome c-like domain, and PP-loop family: CED57534.1, tag, CED57536.1, CED57537.1, CED57538.1, CED57539.1, CED70175.1, ttcA, uspE, fnr, CED71440.1, ccoS, CED71442.1, CED71443.1, ccoP, ccoQ, ccoO, ccoN, CED71448.1, CED72109.1, CED72126.1, CED72127.1, tilS, CED72327.1, CED72640.1, CED72667.1
Mixed, incl. Cytochrome c-like domain, and RDD family: CED70175.1, ttcA, uspE, fnr, CED71440.1, ccoS, CED71442.1, CED71443.1, ccoP, ccoQ, ccoO, ccoN, CED71448.1, CED72109.1, CED72327.1, CED72640.1, CED72667.1
Mixed, incl. Respiratory chain, and 4Fe-4S dicluster domain: CED71440.1, ccoS, CED71442.1, CED71443.1, ccoP, ccoQ, ccoO, ccoN, CED71448.1, CED72667.1
Respiratory chain, and 4Fe-4S dicluster domain: ccoP, ccoQ, ccoO, ccoN, CED72667.1
Mixed, incl. Methyladenine glycosylase, and Photosynthesis: tag, CED57536.1, CED57537.1, CED57538.1, CED57539.1
Mixed, incl. Heavy-metal-associated, conserved site, and MerR-type HTH domain: CED70844.1, copA, cueR, CED71688.1, zntA, CED71690.1, CED71691.1, CED71692.1, CED71693.1, CED72539.1, liuR
Heavy-metal-associated, conserved site, and MerR-type HTH domain: CED70844.1, copA, cueR, zntA, CED72539.1, liuR
Mixed, incl. FAD binding domain , and CheC-like superfamily: CED71688.1, CED71690.1, CED71691.1, CED71692.1, CED71693.1
Mixed, incl. HemN, C-terminal, and Alanine racemase, N-terminal: CED72314.1, CED72316.1, CED72317.1, CED72318.1, rdgB, yggW
Mixed, incl. Helicase-associated domain, and Exoribonuclease activity: tmcA, rph, rnr, sfsA, hrpB, hrpA, CED71718.1, rnd, rpsA, surA, pdxA, ksgA
Mixed, incl. Cytochrome complex assembly, and Multiheme cytochrome superfamily: CED56960.1, CED56961.1, torA, CED57582.1, hcp, CED57736.1, CED57737.1, CED57738.1, CED57739.1, CED57740.1, hmp, nsrR, nirD, nirB, CED71165.1, CED71166.1, nrfF, CED71710.1, ccmF, nrfD, nrfC, nrfB, nrfA, torD, ccmI, ccmH, ccmF-2, ccmE, ccmD, ccmC, ccmB, ccmA, napC, napB, napA, napD, napF, narQ, narP, CED72093.1
Mixed, incl. Nitrogen metabolism, and Anaerobic respiration: CED56960.1, CED56961.1, torA, CED57582.1, hcp, CED57736.1, CED57737.1, CED57738.1, CED57739.1, CED57740.1, hmp, nsrR, nirD, nirB, nrfD, nrfC, nrfB, nrfA, torD, napC, napB, napA, napD, napF, narQ, narP, CED72093.1
Mixed, incl. Anaerobic respiration, and Twin-arginine translocation pathway, signal sequence: CED56960.1, CED56961.1, torA, CED57736.1, CED57737.1, CED57738.1, CED57739.1, CED57740.1, nrfD, nrfC, nrfB, torD, napC, napB, napA, napD, napF, narQ, narP, CED72093.1
Mixed, incl. Molybdopterin cofactor binding, and NapC/NirT cytochrome c superfamily: CED56960.1, CED56961.1, torA, torD, napC, napB, napA, napD, napF, narQ, narP, CED72093.1
Nitrogen cycle metabolic process, and 4Fe-4S dicluster domain: napC, napB, napA, napD, napF
Mixed, incl. NrfD family, and ABC transporter, phosphonate, periplasmic substrate-binding protein: CED57736.1, CED57737.1, CED57738.1, CED57739.1, CED57740.1
Exoribonuclease activity, and Cytosolic ribosome: tmcA, rph, rnr, rnd, rpsA
Nitrite reductase activity, and Nitrate assimilation: CED57582.1, hcp, nirD, nirB, nrfA
Cytochrome complex assembly: nrfF, CED71710.1, ccmF, ccmI, ccmH, ccmF-2, ccmE, ccmD, ccmC, ccmB, ccmA
Cytochrome c-type biogenesis: ccmE, ccmD, ccmC, ccmB, ccmA
Aerobic electron transport chain: CED56701.1, CED56702.1, cydA, cydB, ybgT
Mixed, incl. Prosthetic group metabolic process, and Thiamine metabolism: rsgA-2, modA, modB, modC, thiD, mog, CED57426.1, thiC, thiE, thiF, thiS, thiG, thiH, rsgA, thiL, thiI, moaA, moaC, moaD, moaE, CED71217.1, CED71320.1, moeA, mobA, CED71324.1, tupB, tupA, CED71327.1, CED71328.1, fdhD, CED71351.1, CED71352.1, CED71353.1, CED71354.1, CED71355.1, moeA-2, moeB, thiP, tbpA
Mixed, incl. Prosthetic group metabolic process, and Molybdate ion transport: modA, modB, modC, mog, moaA, moaC, moaD, moaE, CED71320.1, moeA, mobA, CED71324.1, tupB, tupA, CED71327.1, CED71328.1, fdhD, CED71351.1, CED71352.1, CED71353.1, CED71354.1, CED71355.1, moeA-2, moeB
Prosthetic group metabolic process, and Molybdate ion transport: modA, modB, modC, mog, moaA, moaC, moaD, moaE, moeA, mobA, moeA-2, moeB
Prosthetic group metabolic process: mog, moaA, moaC, moaD, moaE, moeA
